Thiamine metabolism - Thermoleophilum album
KEGG pathway talu00730
Organism: Thermoleophilum album (Prokaryotes > Bacteria > Actinomycetota > Thermoleophilum)
The steps and any description are KEGG's general ones. This genome's genes are matched to them by orthology.
Class: Metabolism > Metabolism of cofactors and vitamins

[Thiamine biosynthesis, prokaryotes, AIR (+ DXP/glycine) => TMP/TPP (module M00895, partly present)]
1) Sulfur-carrier protein => Adenylyl-[sulfur-carrier protein]. Reaction R07459. No gene is listed for this step.
2) Adenylyl-[sulfur-carrier protein] => Thiocarboxy-[sulfur-carrier protein]. [Enzyme]-S-sulfanylcysteine + Adenylyl-[sulfur-carrier protein] + Reduced acceptor <=> AMP + Thiocarboxy-[sulfur-carrier protein] + [Enzyme]-cysteine + Acceptor (R07461, EC 2.8.1.4). Catalysed by tRNA uracil 4-sulfurtransferase: thiI (JDY09_01000).
3) New starting compound: Glycine => Iminoglycine. Glycine + Oxygen <=> Iminoglycine + Hydrogen peroxide (R07463, EC 1.4.3.19). Catalysed by glycine oxidase: thiO (JDY09_00440).
4) 1-Deoxy-D-xylulose 5-phosphate + Iminoglycine + Thiocarboxy-[sulfur-carrier protein] => 2-[(2R,5Z)-2-Carboxy-4-methylthiazol-5(2H)-ylidene]ethyl phosphate. 1-Deoxy-D-xylulose 5-phosphate + Iminoglycine + Thiocarboxy-[sulfur-carrier protein] <=> 2-[(2R,5Z)-2-Carboxy-4-methylthiazol-5(2H)-ylidene]ethyl phosphate + Sulfur-carrier protein + 2 H2O (R10247, EC 2.8.1.10). Catalysed by thiazole synthase: JDY09_00450.
5) 2-[(2R,5Z)-2-Carboxy-4-methylthiazol-5(2H)-ylidene]ethyl phosphate => 2-(2-Carboxy-4-methylthiazol-5-yl)ethyl phosphate. Reaction R09977. No gene is listed for this step.
6) New starting compound: Aminoimidazole ribotide => 4-Amino-2-methyl-5-(phosphooxymethyl)pyrimidine. Aminoimidazole ribotide + S-Adenosyl-L-methionine <=> 4-Amino-2-methyl-5-(phosphooxymethyl)pyrimidine + 5'-Deoxyadenosine + L-Methionine + Formate + CO (R03472, EC 4.1.99.17). Catalysed by phosphomethylpyrimidine synthase: thiC (JDY09_05705).
7) 4-Amino-2-methyl-5-(phosphooxymethyl)pyrimidine => 4-Amino-5-hydroxymethyl-2-methylpyrimidine diphosphate. ATP + 4-Amino-2-methyl-5-(phosphooxymethyl)pyrimidine <=> ADP + 4-Amino-5-hydroxymethyl-2-methylpyrimidine diphosphate (R04509, EC 2.7.4.7). Catalysed by hydroxymethylpyrimidine/phosphomethylpyrimidine kinase: JDY09_04080.
8) 4-Amino-5-hydroxymethyl-2-methylpyrimidine diphosphate + 2-(2-Carboxy-4-methylthiazol-5-yl)ethyl phosphate => Thiamin monophosphate. 4-Amino-5-hydroxymethyl-2-methylpyrimidine diphosphate + 2-(2-Carboxy-4-methylthiazol-5-yl)ethyl phosphate <=> Thiamin monophosphate + Diphosphate + CO2 (R10712, EC 2.5.1.3). Catalysed by thiamine-phosphate pyrophosphorylase: JDY09_00425.
9) Thiamin monophosphate => Thiamin diphosphate. ATP + Thiamin monophosphate <=> ADP + Thiamin diphosphate (R00617, EC 2.7.4.16). Catalysed by thiamine-monophosphate kinase: thiL (JDY09_09650).

[Thiamine salvage pathway, HMP/HET => TMP (module M00899, partly present)]
1) 5-(2-Hydroxyethyl)-4-methylthiazole => 4-Methyl-5-(2-phosphooxyethyl)thiazole. Reaction R04448. No gene is listed for this step.
2) New starting compound: 4-Amino-5-hydroxymethyl-2-methylpyrimidine => 4-Amino-2-methyl-5-(phosphooxymethyl)pyrimidine. ATP + 4-Amino-5-hydroxymethyl-2-methylpyrimidine <=> ADP + 4-Amino-2-methyl-5-(phosphooxymethyl)pyrimidine (R03471, EC 2.7.1.49). Catalysed by hydroxymethylpyrimidine/phosphomethylpyrimidine kinase: JDY09_04080.
3) 4-Amino-2-methyl-5-(phosphooxymethyl)pyrimidine => 4-Amino-5-hydroxymethyl-2-methylpyrimidine diphosphate. Reaction R04509 (JDY09_04080), as in step 7 of module M00895.
4) 4-Amino-5-hydroxymethyl-2-methylpyrimidine diphosphate + 4-Methyl-5-(2-phosphooxyethyl)thiazole => Thiamin monophosphate. 4-Amino-5-hydroxymethyl-2-methylpyrimidine diphosphate + 4-Methyl-5-(2-phosphooxyethyl)thiazole <=> Diphosphate + Thiamin monophosphate (R03223, EC 2.5.1.3). Catalysed by thiamine-phosphate pyrophosphorylase: JDY09_00425.

[Further reactions]
* Thiamin diphosphate => Thiamin triphosphate. Thiamin diphosphate + ADP <=> Thiamin triphosphate + AMP (R11319, EC 2.7.4.3). Catalysed by adenylate kinase: JDY09_08615.
* D-Glyceraldehyde 3-phosphate + Pyruvate => 1-Deoxy-D-xylulose 5-phosphate. Pyruvate + D-Glyceraldehyde 3-phosphate <=> 1-Deoxy-D-xylulose 5-phosphate + CO2 (R05636, EC 2.2.1.7). Catalysed by 1-deoxy-D-xylulose-5-phosphate synthase: JDY09_05585.
